Ectoine biosynthesis in Acidiphilium multivorum AIU301

Class: Amine and polyamine biosynthesis. Proteins placed by automatic annotation (unreviewed entries).

Sub-pathway: L-ectoine from L-aspartate 4-semialdehyde
Step 1 of 3: diaminobutyrate--2-oxoglutarate transaminase (EC 2.6.1.76). Genes: ectB (ACMV_33530, F0IXD5)
  L-2,4-diaminobutanoate + 2-oxoglutarate = L-aspartate 4-semialdehyde + L-glutamate [RHEA:11160]
Step 2 of 3: diaminobutyrate acetyltransferase (EC 2.3.1.178). Genes: ectA (ACMV_33520, F0IXD4)
  L-2,4-diaminobutanoate + acetyl-CoA = (2S)-4-acetamido-2-aminobutanoate + CoA + H(+) [RHEA:16901]
Step 3 of 3: ectoine synthase (EC 4.2.1.108). Genes: ectC (ACMV_33540, F0IXD6)
  (2S)-4-acetamido-2-aminobutanoate = L-ectoine + H2O [RHEA:17281]
